Protein sumoylation in Capsicum annuum

Class: Protein modification. Proteins placed by automatic annotation (unreviewed entries).

Other members. Genes: T459_34210 (A0A2G2XXA5), T459_28799 (A0A2G2YHT2), T459_20607 (A0A2G2Z5F2), T459_16737 (A0A2G2Z9Y8)
